Arginine and proline metabolism - Ktedonobacteria bacterium brp13
KEGG pathway kbb00330
Organism: Ktedonobacteria bacterium brp13 (Prokaryotes > Bacteria > Chloroflexota > unclassified Ktedonobacteria)
Projected from a reference pathway through KEGG orthologs, so not all of it need apply to this organism.
Class: Metabolism > Amino acid metabolism

Proline degradation, proline => glutamate (module M00970, complete in this genome):
Step 1: L-Proline => (S)-1-Pyrroline-5-carboxylate. L-Proline + Quinone <=> (S)-1-Pyrroline-5-carboxylate + Hydroquinone (R01253, EC 1.5.5.2). Catalysed by proline dehydrogenase: putA (ccbrp13_52450).
Step 2: (S)-1-Pyrroline-5-carboxylate <=> L-Glutamate 5-semialdehyde. L-Glutamate 5-semialdehyde <=> (S)-1-Pyrroline-5-carboxylate + H2O (R03314). Non-enzymatic.
Step 3: L-Glutamate 5-semialdehyde => L-Glutamate. L-Glutamate 5-semialdehyde + NADP+ + H2O <=> L-Glutamate + NADPH + H+ (R13148, EC 1.2.1.88). Catalysed by 1-pyrroline-5-carboxylate dehydrogenase: ccbrp13_58550.

Further reactions:
S-Adenosyl-L-methionine => S-Adenosylmethioninamine. S-Adenosyl-L-methionine + H+ <=> S-Adenosylmethioninamine + CO2 (R00178, EC 4.1.1.50). Catalysed by S-adenosylmethionine decarboxylase: ccbrp13_59530.
N4-Acetylaminobutanal => 4-Acetamidobutanoate. N4-Acetylaminobutanal + NAD+ + H2O <=> 4-Acetamidobutanoate + NADH + H+ (R05050, EC 1.2.1.3). Catalysed by aldehyde dehydrogenase (NAD+): ccbrp13_01630, dhaS (ccbrp13_66940).
L-Arginine => L-Ornithine. L-Arginine + H2O <=> L-Ornithine + Urea (R00551, EC 3.5.3.1). Catalysed by arginase: ccbrp13_49540.
N(omega)-Hydroxyarginine => Nitric oxide. 2 N(omega)-Hydroxyarginine + Reduced flavodoxin + 2 Oxygen <=> 2 L-Citrulline + 2 Nitric oxide + Oxidized flavodoxin + 2 H2O (R11713, EC 1.14.14.47). Catalysed by nitric-oxide synthase, bacterial: nos (ccbrp13_47150).
4-Guanidinobutanamide => 4-Guanidinobutanoate. 4-Guanidinobutanamide + H2O <=> 4-Guanidinobutanoate + Ammonia (R03180, EC 3.5.1.4). Catalysed by amidase: ccbrp13_24630, ccbrp13_68380.
L-Arginine => N(omega)-Hydroxyarginine. 2 L-Arginine + 2 Reduced flavodoxin + 2 Oxygen <=> 2 N(omega)-Hydroxyarginine + 2 Oxidized flavodoxin + 2 H2O (R11712, EC 1.14.14.47). Catalysed by nitric-oxide synthase, bacterial: nos.
4-Aminobutyraldehyde => 4-Aminobutanoate. 4-Aminobutyraldehyde + NADP+ + H2O <=> 4-Aminobutanoate + NADPH + H+ (R01986, EC 1.2.1.3). Catalysed by aldehyde dehydrogenase (NAD+): ccbrp13_01630, dhaS.
4-Aminobutyraldehyde => 4-Aminobutanoate. 4-Aminobutyraldehyde + NAD+ + H2O <=> 4-Aminobutanoate + NADH + H+ (R02549, EC 1.2.1.3). Catalysed by aldehyde dehydrogenase (NAD+): ccbrp13_01630, dhaS.
Putrescine => N-Acetylputrescine. Acetyl-CoA + Putrescine <=> CoA + N-Acetylputrescine (R01154, EC 2.3.1.57). Catalysed by diamine N-acetyltransferase: ccbrp13_27880.
Putrescine => 4-Aminobutyraldehyde. Putrescine + 2-Oxoglutarate <=> 4-Aminobutyraldehyde + L-Glutamate (R01155, EC 2.6.1.82). Catalysed by putrescine aminotransferase: patA (ccbrp13_55700).
N1-(3-Aminopropyl)agmatine => Urea + Spermidine. N1-(3-Aminopropyl)agmatine + H2O <=> Spermidine + Urea (R10347, EC 3.5.3.24). Catalysed by N1-aminopropylagmatine ureohydrolase: ccbrp13_59520.
Creatinine <=> Creatine. Creatinine + H2O <=> Creatine (R01884, EC 3.5.2.10). Catalysed by creatinine amidohydrolase: ccbrp13_62610.
N-Methylhydantoin <=> N-Carbamoylsarcosine. ATP + N-Methylhydantoin + 2 H2O <=> ADP + Orthophosphate + N-Carbamoylsarcosine (R03187, EC 3.5.2.14). Catalysed by N-methylhydantoinase A: hyuA (ccbrp13_47690); N-methylhydantoinase B: hyuB (ccbrp13_47700).
L-Glutamate 5-semialdehyde => L-Glutamate. L-Glutamate 5-semialdehyde + NAD+ + H2O <=> L-Glutamate + NADH + H+ (R00245, EC 1.2.1.88). Catalysed by 1-pyrroline-5-carboxylate dehydrogenase: ccbrp13_58550.
(S)-1-Pyrroline-5-carboxylate => L-Glutamate. (S)-1-Pyrroline-5-carboxylate + NAD+ + 2 H2O <=> L-Glutamate + NADH + H+ (R00707, EC 1.2.1.88). Catalysed by 1-pyrroline-5-carboxylate dehydrogenase: ccbrp13_58550.
L-4-Hydroxyglutamate semialdehyde => L-erythro-4-Hydroxyglutamate. L-erythro-4-Hydroxyglutamate + NADH + H+ <=> L-4-Hydroxyglutamate semialdehyde + NAD+ + H2O (R05051, EC 1.2.1.88). Catalysed by 1-pyrroline-5-carboxylate dehydrogenase: ccbrp13_58550.
L-erythro-4-Hydroxyglutamate => (4R)-4-Hydroxy-2-oxoglutarate. L-erythro-4-Hydroxyglutamate + 2-Oxoglutarate <=> (4R)-4-Hydroxy-2-oxoglutarate + L-Glutamate (R05052, EC 2.6.1.1). Catalysed by aspartate aminotransferase: ccbrp13_45640, aspC_2 (ccbrp13_45880).
L-1-Pyrroline-3-hydroxy-5-carboxylate => L-erythro-4-Hydroxyglutamate. L-1-Pyrroline-3-hydroxy-5-carboxylate + NAD+ + 2 H2O <=> L-erythro-4-Hydroxyglutamate + NADH + H+ (R04444, EC 1.2.1.88). Catalysed by 1-pyrroline-5-carboxylate dehydrogenase: ccbrp13_58550.
L-1-Pyrroline-3-hydroxy-5-carboxylate => L-erythro-4-Hydroxyglutamate. L-1-Pyrroline-3-hydroxy-5-carboxylate + NADP+ + 2 H2O <=> L-erythro-4-Hydroxyglutamate + NADPH + H+ (R04445, EC 1.2.1.88). Catalysed by 1-pyrroline-5-carboxylate dehydrogenase: ccbrp13_58550.

Other genes on the map:
ccbrp13_37690: TIGR00300 family protein [K28013; EC 4.3.1.12]

Compounds on the reference map, across all species:
Peptide; S-Adenosyl-L-methionine; Pyruvate; L-Glutamate; Glyoxylate; L-Arginine; L-Ornithine; Urea; Putrescine; L-Proline; Agmatine; Sarcosine; p-Coumaroyl-CoA; Creatine; Spermidine; 4-Aminobutanoate; Feruloyl-CoA; 5-Aminopentanoate; N-Carbamoylputrescine; L-Aspartate 4-semialdehyde; Nitric oxide; 4-Aminobutyraldehyde; Guanidinoacetate; Spermine; D-Proline; Creatinine; Homocarnosine; 1,3-Diaminopropane; 4-Guanidinobutanoate; N-Carbamoylsarcosine; 5-Amino-2-oxopentanoic acid; S-Adenosylmethioninamine; Hydroxyproline; L-Glutamate 5-semialdehyde; N-Acetyl-L-glutamate 5-semialdehyde; Nopaline; Phosphocreatine; N-Methylhydantoin; 4-Guanidinobutanal; N-Acetylputrescine; 4-Acetamidobutanoate; 4-Guanidinobutanamide; Phosphoguanidinoacetate; L-Glutamyl 5-phosphate; N2-Succinyl-L-arginine; Norspermidine; N2-Succinyl-L-ornithine; 1-Pyrroline-2-carboxylate; 5-Guanidino-2-oxopentanoate; (S)-1-Pyrroline-5-carboxylate; Octopine; L-1-Pyrroline-3-hydroxy-5-carboxylate; trans-3-Hydroxy-L-proline; N-Succinyl-L-glutamate; N-Succinyl-L-glutamate 5-semialdehyde; N(omega)-Hydroxyarginine; N4-Acetylaminobutanal; L-4-Hydroxyglutamate semialdehyde; L-Arginine phosphate; (4R)-4-Hydroxy-2-oxoglutarate; L-erythro-4-Hydroxyglutamate; Feruloylputrescine; gamma-L-Glutamylputrescine; gamma-Glutamyl-gamma-aminobutyraldehyde; 4-(L-gamma-Glutamylamino)butanoate; Carboxyspermidine; Carboxynorspermidine; p-Coumaroylputrescine; cis-3-Hydroxy-L-proline; N1-(3-Aminopropyl)agmatine; N1-[(S)-3-amino-3-carboxypropyl]agmatine

Modules complete in this genome:
Proline degradation, proline => glutamate (M00970)

Related pathways:
Citrate cycle (TCA cycle); Arginine biosynthesis; Alanine, aspartate and glutamate metabolism; Glycine, serine and threonine metabolism; Cysteine and methionine metabolism; Lysine degradation; beta-Alanine metabolism; D-Amino acid metabolism; Glutathione metabolism; Glyoxylate and dicarboxylate metabolism; Butanoate metabolism; Pantothenate and CoA biosynthesis
